Oxidative Phosphorylation in Shewanella sediminis HAW EB3
Subsystem of EMBL GEMs Shewanella sediminis HAW EB3, a genome-scale metabolic model of Shewanella sediminis HAW EB3. It holds 38 reactions and 46 genes.
The model file names no subsystems; reactions are grouped by the subsystem or pathway that their identifiers have in BiGG, VMH, KEGG or MetaCyc, so a group may be only a fragment of its pathway.

- ATP [cytosol] + H2O [cytosol] + Calcium [extracellular space] → ADP [cytosol] + Calcium [cytosol] + H+ [cytosol] + Phosphate [cytosol]. Calcium transport via ABC system (EC 3.6.3.8), encoded by WP_012144296.1.
- 2 H+ [cytosol] + 0.5 O2 [cytosol] + Ubiquinol-8 [cytosol] → H2O [cytosol] + Ubiquinone-8 [cytosol] + 2 H+ [extracellular space]. Cytochrome oxidase bd (ubiquinol-8: 2 protons), encoded by WP_012143451.1 and WP_012143452.1.
- 2 H+ [cytosol] + 0.5 O2 [cytosol] + Ubiquinol-8 [cytosol] → H2O [cytosol] + Ubiquinone-8 [cytosol] + 2 H+ [periplasm]. Cytochrome oxidase bd (ubiquinol-8: 2 protons) (periplasm), encoded by WP_012143451.1 and WP_012143452.1.
- 2 H+ [cytosol] + Ubiquinone-8 [cytosol] + Formate [periplasm] → Ubiquinol-8 [cytosol] + CO2 [periplasm] + H+ [periplasm]. Formate dehydrogenase (quinone-8) (periplasm), encoded by WP_012142908.1 and WP_012144744.1.
- Glycerol 3-phosphate + Ubiquinone-8 → Dihydroxyacetone phosphate + Ubiquinol-8 in the cytosol. Glycerol-3-phosphate dehydrogenase (ubiquinone-8), encoded by WP_012140944.1 or WP_012141183.1.
- Ubiquinone-8 [cytosol] + D-Glucose [periplasm] + H2O [periplasm] → Ubiquinol-8 [cytosol] + D-Gluconate [periplasm] + H+ [periplasm]. Glucose dehydrogenase (ubiquinone-8 as acceptor) (periplasm), encoded by WP_012142606.1.
- L-Lactate + Ubiquinone-8 → Pyruvate + Ubiquinol-8 in the cytosol. L-Lactate dehydrogenase (ubiquinone) (EC 1.1.2.3), encoded by WP_012144256.1 and WP_012144257.1 and WP_012144258.1.
- H+ + Nicotinamide adenine dinucleotide - reduced + Ubiquinone-8 → Nicotinamide adenine dinucleotide + Ubiquinol-8 in the cytosol. NADH dehydrogenase (ubiquinone-8 ), encoded by WP_012141600.1 or WP_012144567.1.
- H+ + Nicotinamide adenine dinucleotide phosphate - reduced + Ubiquinone-8 → Nicotinamide adenine dinucleotide phosphate + Ubiquinol-8 in the cytosol. NADPH Quinone Reductase (Ubiquinone-8), encoded by WP_012142917.1.
- Nicotinamide adenine dinucleotide + Nicotinamide adenine dinucleotide phosphate - reduced → Nicotinamide adenine dinucleotide - reduced + Nicotinamide adenine dinucleotide phosphate in the cytosol. NAD transhydrogenase (EC 1.6.1.3), encoded by WP_012142103.1 and WP_012142104.1.
- 2 H+ [cytosol] + Nitrate [cytosol] + Ubiquinol-8 [cytosol] → H2O [cytosol] + Nitrite [cytosol] + Ubiquinone-8 [cytosol] + 2 H+ [extracellular space]. Nitrate reductase (Ubiquinol-8), encoded by WP_012142298.1 and WP_012142299.1 and WP_012142300.1 and WP_012142301.1.
- 5 H+ + 3 Nicotinamide adenine dinucleotide - reduced + Nitrite → 2 H2O + 3 Nicotinamide adenine dinucleotide + Ammonium in the cytosol. Nitrite Reductase (NADH) (EC 1.7.1.4), encoded by WP_012143101.1 and WP_012143102.1.
- 2 H+ [cytosol] + Nitrate [cytosol] + Ubiquinol-8 [cytosol] → H2O [cytosol] + Nitrite [cytosol] + Ubiquinone-8 [cytosol] + 2 H+ [periplasm]. Nitrate reductase (Ubiquinol-8) (periplasm), encoded by WP_012142298.1 and WP_012142299.1 and WP_012142300.1 and WP_012142301.1.
- H+ + Nicotinamide adenine dinucleotide phosphate - reduced + Ubiquinone → Nicotinamide adenine dinucleotide phosphate + Ubiquinol in the cytosol. QRr, encoded by WP_012144357.1.
- Flavin adenine dinucleotide reduced + Ubiquinone-8 → Flavin adenine dinucleotide oxidized + Ubiquinol-8 in the cytosol. Succinate dehyrdogenase, encoded by WP_012143152.1 and WP_012143153.1 and WP_012143154.1 and WP_086022450.1.
- Ubiquinone-8 + Succinate → Fumarate + Ubiquinol-8 in the cytosol. Succinate dehydrogenase (irreversible), encoded by WP_012143152.1 and WP_012143153.1 and WP_012143154.1 and WP_086022450.1.
- Ubiquinol-8 [cytosol] + Tetrathionate [periplasm] → Ubiquinone-8 [cytosol] + 2 H+ [periplasm] + 2 Thiosulfate [periplasm]. Tetrathionate Dehydrogenase ubiquinone 8  periplasm, no gene assigned.
- Nicotinamide adenine dinucleotide - reduced [cytosol] + Nicotinamide adenine dinucleotide phosphate [cytosol] + 2 H+ [extracellular space] → 2 H+ [cytosol] + Nicotinamide adenine dinucleotide [cytosol] + Nicotinamide adenine dinucleotide phosphate - reduced [cytosol]. NAD(P) transhydrogenase (EC 1.6.1.1), encoded by WP_012142103.1 and WP_012142104.1.
- Nicotinamide adenine dinucleotide - reduced [cytosol] + Nicotinamide adenine dinucleotide phosphate [cytosol] + 2 H+ [periplasm] → 2 H+ [cytosol] + Nicotinamide adenine dinucleotide [cytosol] + Nicotinamide adenine dinucleotide phosphate - reduced [cytosol]. NAD(P) transhydrogenase (periplasm) (EC 1.6.1.1), encoded by WP_012142103.1 and WP_012142104.1.
- H+ + Nicotinamide adenine dinucleotide phosphate - reduced + Oxidized thioredoxin → Nicotinamide adenine dinucleotide phosphate + Reduced thioredoxin in the cytosol. Thioredoxin reductase (NADPH) (EC 1.8.1.9), encoded by WP_012141177.1 or WP_012142468.1 or (WP_012142468.1 and WP_012144153.1) or (WP_012142468.1 and WP_012144444.1).
- L-Carnitine + Crotonobetainyl-CoA ⇌ L-Carnitinyl-CoA + Crotonobetaine in the cytosol. Crotonobetainyl-CoA: carnitine CoA transferase (EC 2.8.3.21), encoded by WP_012143561.1.
- L-Carnitinyl-CoA ⇌ Crotonobetainyl-CoA + H2O in the cytosol. Carnityl-CoA dehydratse (EC 4.2.1.149), encoded by WP_012143559.1.
- 0.5 O2 + 2 Ferrocytochrome c C42H53FeN8O6S2 → H2O + 2 Ferricytochrome c in the cytosol. CYO1b, encoded by (WP_012004334.1 and WP_012004335.1 and WP_012004336.1 and WP_012004337.1) or (WP_012142555.1 and WP_012142556.1 and WP_012142557.1 and WP_012142558.1).
- 2 H+ [cytosol] + Ubiquinol-8 [cytosol] + 2 Ferricytochrome c [cytosol] → Ubiquinone-8 [cytosol] + 2 H+ [periplasm] + 2 Ferrocytochrome c C42H53FeN8O6S2 [cytosol]. CYO1 KT, encoded by WP_012141148.1 and WP_012141149.1 and WP_012141150.1.
- 2 H+ [cytosol] + Menaquinol 8 [cytosol] + 0.5 O2 [cytosol] → H2O [cytosol] + Menaquinone 8 [cytosol] + 2 H+ [periplasm]. Cytochrome oxidase bd (menaquinol-8: 2 protons) (periplasm), encoded by WP_012143451.1 and WP_012143452.1.
- 2 H+ [cytosol] + Menaquinone 8 [cytosol] + Formate [periplasm] → Menaquinol 8 [cytosol] + CO2 [periplasm] + H+ [periplasm]. Formate Dehydrogenase (menaquinone-8) (periplasm), encoded by WP_012142908.1 and WP_012144744.1.
- 2 H+ [cytosol] + Menaquinol 8 [cytosol] + Nitrate [cytosol] → H2O [cytosol] + Menaquinone 8 [cytosol] + Nitrite [cytosol] + 2 H+ [extracellular space]. Nitrate reductase (Menaquinol-8), encoded by WP_012142298.1 and WP_012142299.1 and WP_012142300.1 and WP_012142301.1.
- Glycerol 3-phosphate + Menaquinone 8 → Dihydroxyacetone phosphate + Menaquinol 8 in the cytosol. Glycerol-3-phosphate dehydrogenase (menaquinone-8), encoded by WP_012140944.1.
- 2 H+ [cytosol] + Menaquinol 8 [cytosol] + Nitrate [cytosol] → H2O [cytosol] + Menaquinone 8 [cytosol] + Nitrite [cytosol] + 2 H+ [periplasm]. Nitrate reductase (Menaquinol-8) (periplasm), encoded by WP_012142298.1 and WP_012142299.1 and WP_012142300.1 and WP_012142301.1.
- L-Lactate + Menaquinone 8 → Menaquinol 8 + Pyruvate in the cytosol. L-Lactate dehydrogenase (menaquinone) (EC 1.1.2.3), encoded by WP_012144256.1 and WP_012144257.1 and WP_012144258.1.
- Menaquinol 8 [cytosol] + H+ [extracellular space] + Trimethylamine N-oxide [extracellular space] → Menaquinone 8 [cytosol] + H2O [extracellular space] + Trimethylamine [extracellular space]. Trimethylamine N-oxide reductase (menaquinol 8), encoded by WP_012143693.1 and WP_012143694.1.
- H+ + Menaquinone 8 + Nicotinamide adenine dinucleotide - reduced → Menaquinol 8 + Nicotinamide adenine dinucleotide in the cytosol. NADH dehydrogenase (menaquinone-8 & 0 protons), encoded by WP_012141600.1.
- Menaquinol 8 [cytosol] + H+ [periplasm] + Trimethylamine N-oxide [periplasm] → Menaquinone 8 [cytosol] + H2O [periplasm] + Trimethylamine [periplasm]. Trimethylamine N-oxide reductase (menaquinol 8) (periplasm), encoded by WP_012143693.1 and WP_012143694.1.
- 2-Demethylmenaquinol 8 [cytosol] + Dimethyl sulfoxide [periplasm] → 2-Demethylmenaquinone 8 [cytosol] + Dimethyl sulfide [periplasm] + H2O [periplasm]. Dimethyl sulfoxide reductase (Demethylmenaquinol 8) (periplasm), no gene assigned.
- 2-Demethylmenaquinone 8 + Glycerol 3-phosphate → 2-Demethylmenaquinol 8 + Dihydroxyacetone phosphate in the cytosol. Glycerol-3-phosphate dehydrogenase (demethylmenaquinone-8) (EC 1.1.99.5), encoded by WP_012140944.1.
- 2-Demethylmenaquinol 8 [cytosol] + H+ [extracellular space] + Trimethylamine N-oxide [extracellular space] → 2-Demethylmenaquinone 8 [cytosol] + H2O [extracellular space] + Trimethylamine [extracellular space]. Trimethylamine N-oxide reductase (demethylmenaquinol 8), encoded by WP_012143693.1 and WP_012143694.1.
- 2-Demethylmenaquinone 8 + H+ + Nicotinamide adenine dinucleotide - reduced → 2-Demethylmenaquinol 8 + Nicotinamide adenine dinucleotide in the cytosol. NADH dehydrogenase (demethylmenaquinone-8 & 0 protons), encoded by WP_012141600.1.
- 2-Demethylmenaquinol 8 [cytosol] + H+ [periplasm] + Trimethylamine N-oxide [periplasm] → 2-Demethylmenaquinone 8 [cytosol] + H2O [periplasm] + Trimethylamine [periplasm]. Trimethylamine N-oxide reductase (demethylmenaquinol 8) (periplasm), encoded by WP_012143693.1 and WP_012143694.1.